Cell cycle organisation > mitosis and meiosis
Calamus simplicifolius, MapMan bin assignment (PLAZA 5.0)

Identifier: 13.3
Parent bin: Cell cycle organisation
Child terms with annotated genes: Cell cycle organisation > mitosis and meiosis > chromatin condensation (11); Cell cycle organisation > mitosis and meiosis > chromosome segregation (35); Cell cycle organisation > mitosis and meiosis > metaphase to anaphase transition (30); Cell cycle organisation > mitosis and meiosis > sister chromatid separation (47); Cell cycle organisation > mitosis and meiosis > meiotic recombination (76)

Cell cycle organisation > mitosis and meiosis > chromatin condensation (11):
CALSI_Maker00021083, CALSI_Maker00046131, CALSI_Maker00044737, CALSI_Maker00048753, CALSI_Maker00020058, CALSI_Maker00049039, CALSI_Maker00044698, CALSI_Maker00048965, CALSI_Maker00042999, CALSI_Maker00038988, CALSI_Maker00020188

Cell cycle organisation > mitosis and meiosis > chromosome segregation (35):
CALSI_Maker00001074, CALSI_Maker00001884, CALSI_Maker00005071, CALSI_Maker00010476, CALSI_Maker00011723, CALSI_Maker00015062, CALSI_Maker00016615, CALSI_Maker00018999, CALSI_Maker00019000, CALSI_Maker00021472, CALSI_Maker00021923, CALSI_Maker00024024, CALSI_Maker00024026, CALSI_Maker00024052, CALSI_Maker00024522, CALSI_Maker00024853, CALSI_Maker00025452, CALSI_Maker00025488, CALSI_Maker00026846, CALSI_Maker00027613, CALSI_Maker00028910, CALSI_Maker00030688, CALSI_Maker00030702, CALSI_Maker00032308, CALSI_Maker00033058,
CALSI_Maker00033974, CALSI_Maker00034865, CALSI_Maker00035806, CALSI_Maker00036559, CALSI_Maker00037275, CALSI_Maker00040294, CALSI_Maker00042011, CALSI_Maker00046558, CALSI_Maker00049171, CALSI_Maker00051046

Cell cycle organisation > mitosis and meiosis > metaphase to anaphase transition (30):
CALSI_Maker00001855, CALSI_Maker00001953, CALSI_Maker00003157, CALSI_Maker00005459, CALSI_Maker00010737, CALSI_Maker00016567, CALSI_Maker00018956, CALSI_Maker00020199, CALSI_Maker00021015, CALSI_Maker00021105, CALSI_Maker00021837, CALSI_Maker00022579, CALSI_Maker00026586, CALSI_Maker00026588, CALSI_Maker00027431, CALSI_Maker00029061, CALSI_Maker00030562, CALSI_Maker00034814, CALSI_Maker00036512, CALSI_Maker00036521, CALSI_Maker00039242, CALSI_Maker00039633, CALSI_Maker00040225, CALSI_Maker00040654, CALSI_Maker00041129,
CALSI_Maker00044660, CALSI_Maker00047943, CALSI_Maker00048460, CALSI_Maker00050551, CALSI_Maker00050903

Cell cycle organisation > mitosis and meiosis > sister chromatid separation (47):
CALSI_Maker00029970, CALSI_Maker00026757, CALSI_Maker00021291, CALSI_Maker00013263, CALSI_Maker00050393, CALSI_Maker00017626, CALSI_Maker00014661, CALSI_Maker00011498, CALSI_Maker00041027, CALSI_Maker00018125, CALSI_Maker00040149, CALSI_Maker00013692, CALSI_Maker00013166, CALSI_Maker00017461, CALSI_Maker00026179, CALSI_Maker00001577, CALSI_Maker00044997, CALSI_Maker00016003, CALSI_Maker00050009, CALSI_Maker00018536, CALSI_Maker00048318, CALSI_Maker00048017, CALSI_Maker00013695, CALSI_Maker00029047, CALSI_Maker00042833,
CALSI_Maker00019311, CALSI_Maker00039587, CALSI_Maker00016424, CALSI_Maker00030333, CALSI_Maker00013675, CALSI_Maker00008870, CALSI_Maker00008418, CALSI_Maker00000416, CALSI_Maker00033038, CALSI_Maker00029809, CALSI_Maker00034232, CALSI_Maker00006966, CALSI_Maker00003035, CALSI_Maker00026985, CALSI_Maker00013676, CALSI_Maker00016443, CALSI_Maker00049883, CALSI_Maker00015279, CALSI_Maker00041018, CALSI_Maker00002587, CALSI_Maker00005907, CALSI_Maker00045737

Cell cycle organisation > mitosis and meiosis > meiotic recombination (76):
CALSI_Maker00004523 CALSI_Maker00030685 CALSI_Maker00005428 CALSI_Maker00042241 CALSI_Maker00035362 CALSI_Maker00004506 CALSI_Maker00043372 CALSI_Maker00042207 CALSI_Maker00000400 CALSI_Maker00018000 CALSI_Maker00049584 CALSI_Maker00029519 CALSI_Maker00017795 CALSI_Maker00048697 CALSI_Maker00036128 CALSI_Maker00015206 CALSI_Maker00006122 CALSI_Maker00003136 CALSI_Maker00042136 CALSI_Maker00040427 CALSI_Maker00029163 CALSI_Maker00020959 CALSI_Maker00019838 CALSI_Maker00027309 CALSI_Maker00046713
CALSI_Maker00010405 CALSI_Maker00007623 CALSI_Maker00026872 CALSI_Maker00034003 CALSI_Maker00015752 CALSI_Maker00026145 CALSI_Maker00012256 CALSI_Maker00015069 CALSI_Maker00029290 CALSI_Maker00015915 CALSI_Maker00006601 CALSI_Maker00043180 CALSI_Maker00036109 CALSI_Maker00015040 CALSI_Maker00036076 CALSI_Maker00016646 CALSI_Maker00034209 CALSI_Maker00000349 CALSI_Maker00047783 CALSI_Maker00045941 CALSI_Maker00040631 CALSI_Maker00002737 CALSI_Maker00002875 CALSI_Maker00036605 CALSI_Maker00016867
CALSI_Maker00020818 CALSI_Maker00045738 CALSI_Maker00025852 CALSI_Maker00018473 CALSI_Maker00013737 CALSI_Maker00038961 CALSI_Maker00038035 CALSI_Maker00011920 CALSI_Maker00044787 CALSI_Maker00004310 CALSI_Maker00001201 CALSI_Maker00018399 CALSI_Maker00006391 CALSI_Maker00047527 CALSI_Maker00015209 CALSI_Maker00034660 CALSI_Maker00039942 CALSI_Maker00006160 CALSI_Maker00049980 CALSI_Maker00036148 CALSI_Maker00026522 CALSI_Maker00048644 CALSI_Maker00034981 CALSI_Maker00012805 CALSI_Maker00016453
CALSI_Maker00015753
